Ectoine biosynthesis in Lentibacter algarum

Class: Amine and polyamine biosynthesis. Proteins placed by automatic annotation (unreviewed entries).

Sub-pathway: L-ectoine from L-aspartate 4-semialdehyde
Step 3 of 3: ectoine synthase (EC 4.2.1.108). Genes: ectC (SAMN05444486_101388, A0A1H3HGH3)
  (2S)-4-acetamido-2-aminobutanoate = L-ectoine + H2O [RHEA:17281]
